FoF1-type ATP synthase in Kytococcus sedentarius DSM 20547

Genome GCF_000023925.1 (Actinomycetota); 8 of 12 orthologous groups present.

- AtpA, FoF1-type ATP synthase, alpha subunit (COG0056; EC 7.1.2.2): KSED_RS08930 (WP_015779766.1, 549 aa)
- AtpD, FoF1-type ATP synthase, beta subunit (COG0055; EC 7.1.2.2): KSED_RS08920 (WP_015779764.1, 486 aa)
- AtpG, FoF1-type ATP synthase, gamma subunit (COG0224; EC 7.1.2.2): KSED_RS08925 (WP_015779765.1, 310 aa)
- AtpH, FoF1-type ATP synthase, delta subunit (COG0712; EC 7.1.2.2): KSED_RS08935 (WP_015779767.1, 271 aa)
- AtpC, FoF1-type ATP synthase, epsilon subunit (COG0355; EC 7.1.2.2): KSED_RS08905 (WP_015779761.1, 89 aa)
- AtpB, FoF1-type ATP synthase, membrane subunit a (COG0356; EC 7.1.2.2): KSED_RS08950 (WP_015779770.1, 261 aa)
- AtpF, FoF1-type ATP synthase, membrane subunit b or b' (COG0711; EC 7.1.2.2): KSED_RS08940 (WP_015779768.1, 192 aa)
- AtpE, FoF1-type ATP synthase, membrane subunit c/Archaeal/vacuolar-type H+-ATPase, subunit K (COG0636; EC 7.1.2.2): KSED_RS08945 (WP_015779769.1, 67 aa)
Not found in this genome: AtpI (COG3312), AtpZ (COG5336), Atp1 (COG5756), AtpR (COG5757)
